Pathway: Pentose and glucuronate interconversions - Sphingopyxis granuli
KEGG pathway sgi00040
Organism: Sphingopyxis granuli (Prokaryotes > Bacteria > Alphaproteobacteria > Sphingopyxis)
Projected from a reference pathway through KEGG orthologs, so not all of it need apply to this organism.
Class: Metabolism > Carbohydrate metabolism

Reactions:
- UDP-glucose <=> UDP-glucuronate. UDP-glucose + H2O + 2 NAD+ <=> UDP-glucuronate + 2 NADH + 2 H+ (R00286, EC 1.1.1.22). Catalysed by UDPglucose 6-dehydrogenase: udg (SGRAN_3992).
- D-Glucose 1-phosphate => UDP-glucose. UTP + D-Glucose 1-phosphate <=> Diphosphate + UDP-glucose (R00289, EC 2.7.7.9). Catalysed by UTP--glucose-1-phosphate uridylyltransferase: galU (SGRAN_0906).
- D-Ribulose 5-phosphate <=> D-Xylulose 5-phosphate (R01529, EC 5.1.3.1). Catalysed by ribulose-phosphate 3-epimerase: rpe (SGRAN_3701).
